Organism: Hymenobacter arizonensis. Proteins placed by automatic annotation (unreviewed entries).

Sub-pathway: UDP from UMP (UMPK route)
Step 1 of 1: UMP kinase (EC 2.7.4.22). Genes: pyrH (SAMN04515668_3441, A0A1I6A9R9)
  UMP + ATP = UDP + ADP [RHEA:24400]

Sub-pathway: CTP from UDP
Step 2 of 2: CTP synthase (glutamine hydrolyzing) (EC 6.3.4.2). Genes: pyrG (SAMN04515668_3915, A0A1I6AUS5)
  UTP + L-glutamine + ATP + H2O = CTP + L-glutamate + ADP + phosphate + 2 H(+) [RHEA:26426]
  UTP + NH4(+) + ATP = CTP + ADP + phosphate + 2 H(+) [RHEA:16597]
  L-glutamine + H2O = L-glutamate + NH4(+) [RHEA:15889]

Pathway: CTP biosynthesis via de novo pathway (pyrimidine metabolism) in Hymenobacter arizonensis.
